N(7)-methylguanine-tRNA biosynthesis in Arachis duranensis

Class: tRNA modification. Proteins placed by automatic annotation (unreviewed entries).

Member: tRNA (guanine(46)-N(7))-methyltransferase (EC 2.1.1.33). Genes: LOC107470982 (A0A6P5MX32)
  guanosine(46) in tRNA + S-adenosyl-L-methionine = N(7)-methylguanosine(46) in tRNA + S-adenosyl-L-homocysteine [RHEA:42708]
Other members. Genes: LOC107493013 (A0A6P4DQS2)
